IGLL5
Organism: Homo sapiens

Predicted complexes listed under this subunit:
IGLL5 [hu.MAP2]
IGLL5, IGLL1 [hu.MAP2, hu.MAP3]